Organism: Microbacter margulisiae. Proteins placed by automatic annotation (unreviewed entries).

Sub-pathway: L-serine from 3-phospho-D-glycerate
Step 2 of 3: phosphoserine transaminase (EC 2.6.1.52). Genes: serC (FHX64_000929, A0A7W5DPU9)
  O-phospho-L-serine + 2-oxoglutarate = 3-phosphooxypyruvate + L-glutamate [RHEA:14329]
  4-(phosphooxy)-L-threonine + 2-oxoglutarate = (R)-3-hydroxy-2-oxo-4-phosphooxybutanoate + L-glutamate [RHEA:16573]
Step 3 of 3: phosphoserine phosphatase (EC 3.1.3.3). Genes: FHX64_001088 (A0A7W5DPY7)
  O-phospho-D-serine + H2O = D-serine + phosphate [RHEA:24873]
  O-phospho-L-serine + H2O = L-serine + phosphate [RHEA:21208]

Pathway: L-serine biosynthesis (amino-acid biosynthesis) in Microbacter margulisiae.
